Vesicle trafficking > ER export trafficking > protein cargo receptor activities
Pisum sativum, MapMan bin assignment (PLAZA 5.0)

Identifier: 22.1.2
Parent bin: Vesicle trafficking > ER export trafficking
Child terms with annotated genes: Vesicle trafficking > ER export trafficking > protein cargo receptor activities > P24 GPI-anchor protein cargo receptor complex (16); Vesicle trafficking > ER export trafficking > protein cargo receptor activities > membrane protein cargo receptor (CNIH) (5)

Vesicle trafficking > ER export trafficking > protein cargo receptor activities > P24 GPI-anchor protein cargo receptor complex (16):
Psat0s5685g0040 Psat7g156120 Psat0s2137g0040 Psat6g205200 Psat2g126640 Psat2g126760 Psat1g224800 Psat2g126680 Psat1g071000 Psat0s375g0080 Psat2g078760 Psat3g199600 Psat2g126920 Psat5g166640 Psat2g003280 Psat7g061640

Vesicle trafficking > ER export trafficking > protein cargo receptor activities > membrane protein cargo receptor (CNIH) (5):
- Psat2g179920
- Psat3g070360
- Psat3g115760
- Psat4g069120
- Psat6g072480
